Organism: Rhizobium johnstonii 3841. Proteins placed by automatic annotation (unreviewed entries).

Sub-pathway: 5-phospho-alpha-D-ribose 1-diphosphate from D-ribose 5-phosphate (route I)
Step 1 of 1: ribose-phosphate diphosphokinase (EC 2.7.6.1). Genes: prs (RL3468, Q1MDM1)
  D-ribose 5-phosphate + ATP = 5-phospho-alpha-D-ribose 1-diphosphate + AMP + H(+) [RHEA:15609]

Sub-pathway: 5-phospho-alpha-D-ribose 1-diphosphate from D-ribose 5-phosphate (route II)
Step 3 of 3: ribose 1,5-bisphosphate phosphokinase (EC 2.7.4.23). Genes: phnN (RL0163, Q1MN00)
  alpha-D-ribose 1,5-bisphosphate + ATP = 5-phospho-alpha-D-ribose 1-diphosphate + ADP [RHEA:20109]

Pathway: 5-phospho-alpha-D-ribose 1-diphosphate biosynthesis (metabolic intermediate biosynthesis) in Rhizobium johnstonii 3841.
